Pathway: Cysteine and methionine metabolism - Streptomyces paludis
KEGG pathway spad00270
Organism: Streptomyces paludis (Prokaryotes > Bacteria > Actinomycetota > Streptomyces)
Derived from the reference map by orthology, which does not show that the pathway is active here.
Class: Metabolism > Amino acid metabolism

Cysteine and methionine are sulfur-containing amino acids. Cysteine is synthesized from serine through different pathways in different organism groups. In bacteria and plants, cysteine is converted from serine (via acetylserine) by transfer of hydrogen sulfide. In animals, methionine-derived homocysteine is used as sulfur source and its condensation product with serine (cystathionine) is converted to cysteine. Cysteine is metabolized to pyruvate in multiple routes. Methionine is an essential amino acid, which animals cannot synthesize. In bacteria and plants, methionine is synthesized from aspartate. S-Adenosylmethionine (SAM), synthesized from methionine and ATP, is a methyl group donor in many important transfer reactions including DNA methylation for regulation of gene expression. SAM may also be used to regenerate methionine in the methionine salvage pathway.

Methionine degradation (module M00035, complete in this genome)
1. L-Methionine => S-Adenosyl-L-methionine. Orthophosphate + Diphosphate + S-Adenosyl-L-methionine <=> ATP + L-Methionine + H2O (R00177, EC 2.5.1.6). Catalysed by S-adenosylmethionine synthetase: DVK44_03215, DVK44_18495.
2. S-Adenosyl-L-methionine => S-Adenosyl-L-homocysteine. S-Adenosyl-L-methionine + DNA cytosine <=> S-Adenosyl-L-homocysteine + 5-Methylcytosine in DNA (R04858, EC 2.1.1.37). Catalysed by DNA (cytosine-5)-methyltransferase 1: DVK44_29420, dcm (DVK44_18940), DVK44_27165.
3. S-Adenosyl-L-homocysteine => L-Homocysteine. S-Adenosyl-L-homocysteine + H2O <=> Adenosine + L-Homocysteine (R00192, EC 3.13.2.1). Catalysed by adenosylhomocysteinase: DVK44_11130.
4. L-Serine + L-Homocysteine => L-Cystathionine. L-Serine + L-Homocysteine <=> L-Cystathionine + H2O (R01290, EC 4.2.1.22). Catalysed by cystathionine beta-synthase: DVK44_21255.

Methionine biosynthesis, aspartate => homoserine => methionine (module M00017, partly present)
1. L-Aspartate => 4-Phospho-L-aspartate. ATP + L-Aspartate <=> ADP + 4-Phospho-L-aspartate (R00480, EC 2.7.2.4). Catalysed by aspartate kinase: DVK44_14270.
2. 4-Phospho-L-aspartate => L-Aspartate 4-semialdehyde. L-Aspartate 4-semialdehyde + Orthophosphate + NADP+ <=> 4-Phospho-L-aspartate + NADPH + H+ (R02291, EC 1.2.1.11). Catalysed by aspartate-semialdehyde dehydrogenase: DVK44_09285, DVK44_14265.
3. L-Aspartate 4-semialdehyde <=> L-Homoserine. L-Homoserine + NAD+ <=> L-Aspartate 4-semialdehyde + NADH + H+ (R01773, EC 1.1.1.3). Catalysed by homoserine dehydrogenase: DVK44_33680, DVK44_24410. Alternatively: L-Homoserine + NADP+ <=> L-Aspartate 4-semialdehyde + NADPH + H+ (R01775, EC 1.1.1.3). Catalysed by homoserine dehydrogenase: DVK44_33680, DVK44_24410.
4. L-Homoserine <=> O-Succinyl-L-homoserine. Succinyl-CoA + L-Homoserine <=> CoA + O-Succinyl-L-homoserine (R01777, EC 2.3.1.46). Catalysed by homoserine O-acetyltransferase/O-succinyltransferase: DVK44_33100.
5. O-Succinyl-L-homoserine => L-Cystathionine. O-Succinyl-L-homoserine + L-Cysteine <=> L-Cystathionine + Succinate (R03260, EC 2.5.1.48). Catalysed by cystathionine gamma-synthase: DVK44_22535.
6. From the product of step 3: L-Homoserine => O-Phospho-L-homoserine. ATP + L-Homoserine <=> ADP + O-Phospho-L-homoserine (R01771, EC 2.7.1.39). Catalysed by homoserine kinase: DVK44_24420.
7. O-Phospho-L-homoserine => L-Cystathionine. Reaction R13363. No gene is listed for this step.
8. L-Cystathionine => L-Homocysteine. Reaction R01286. No gene is listed for this step.
9. L-Homocysteine => L-Methionine. 5-Methyltetrahydrofolate + L-Homocysteine <=> Tetrahydrofolate + L-Methionine (R00946, EC 2.1.1.13). Catalysed by 5-methyltetrahydrofolate--homocysteine methyltransferase: metH (DVK44_04210). Alternatively: 5-Methyltetrahydropteroyltri-L-glutamate + L-Homocysteine <=> Tetrahydropteroyltri-L-glutamate + L-Methionine (R04405, EC 2.1.1.14). Catalysed by 5-methyltetrahydropteroyltriglutamate--homocysteine methyltransferase: DVK44_28005.

Methionine salvage pathway (module M00034, partly present)
1. L-Methionine => S-Adenosyl-L-methionine. Reaction R00177 (DVK44_03215, DVK44_18495), as in step 1 of module M00035.
2. S-Adenosyl-L-methionine => S-Adenosylmethioninamine. Reaction R00178. No gene is listed for this step.
3. S-Adenosylmethioninamine => 5'-Methylthioadenosine. S-Adenosylmethioninamine + Putrescine <=> 5'-Methylthioadenosine + Spermidine (R01920, EC 2.5.1.16). Catalysed by spermidine synthase: DVK44_18260.
4. 5'-Methylthioadenosine => 5-Methylthio-D-ribose. Reaction R01401. No gene is listed for this step.
5. 5-Methylthio-D-ribose => S-Methyl-5-thio-D-ribose 1-phosphate. Reaction R04143. No gene is listed for this step.
  Alternative to steps 4-5: 5'-Methylthioadenosine => S-Methyl-5-thio-D-ribose 1-phosphate. 5'-Methylthioadenosine + Orthophosphate <=> Adenine + S-Methyl-5-thio-D-ribose 1-phosphate (R01402, EC 2.4.2.28). Catalysed by 5'-methylthioadenosine phosphorylase: DVK44_20210; purine-nucleoside/S-methyl-5'-thioadenosine phosphorylase / adenosine deaminase: pgeF (DVK44_06355).
6. S-Methyl-5-thio-D-ribose 1-phosphate <=> S-Methyl-5-thio-D-ribulose 1-phosphate (R04420, EC 5.3.1.23). Catalysed by methylthioribose-1-phosphate isomerase: mtnA (DVK44_33055).
7. S-Methyl-5-thio-D-ribulose 1-phosphate => 2,3-Diketo-5-methylthiopentyl-1-phosphate. S-Methyl-5-thio-D-ribulose 1-phosphate <=> 2,3-Diketo-5-methylthiopentyl-1-phosphate + H2O (R07392, EC 4.2.1.109). Catalysed by methylthioribulose-1-phosphate dehydratase: mtnB (DVK44_33060).
8. 2,3-Diketo-5-methylthiopentyl-1-phosphate => 2-Hydroxy-3-keto-5-methylthiopentenyl-1-phosphate. Reaction R07393. No gene is listed for this step.
9. 2-Hydroxy-3-keto-5-methylthiopentenyl-1-phosphate => 1,2-Dihydroxy-5-(methylthio)pent-1-en-3-one. Reaction R07394. No gene is listed for this step.
  Alternative to steps 8-9: 2,3-Diketo-5-methylthiopentyl-1-phosphate => 1,2-Dihydroxy-5-(methylthio)pent-1-en-3-one. 2,3-Diketo-5-methylthiopentyl-1-phosphate + H2O <=> 1,2-Dihydroxy-5-(methylthio)pent-1-en-3-one + Orthophosphate (R07395, EC 3.1.3.77). Catalysed by enolase-phosphatase E1: mtnC (DVK44_33065).
10. 1,2-Dihydroxy-5-(methylthio)pent-1-en-3-one => 4-Methylthio-2-oxobutanoic acid. 1,2-Dihydroxy-5-(methylthio)pent-1-en-3-one + Oxygen <=> 4-Methylthio-2-oxobutanoic acid + Formate (R07364, EC 1.13.11.54). Catalysed by 1,2-dihydroxy-3-keto-5-methylthiopentene dioxygenase: DVK44_33070.
11. 4-Methylthio-2-oxobutanoic acid => L-Methionine. Reaction R07396 or R12507. No gene is listed for this step.

Further reactions
  L-Cystathionine <=> L-Cysteine. L-Cystathionine + H2O <=> L-Cysteine + Ammonia + 2-Oxobutanoate (R01001, EC 4.4.1.1). Catalysed by cystathionine gamma-lyase: DVK44_15345.
  O-Acetyl-L-serine + Hydrogen sulfide => L-Cysteine. O-Acetyl-L-serine + Hydrogen sulfide <=> L-Cysteine + Acetate (R00897, EC 2.5.1.47). Catalysed by cysteine synthase: DVK44_01235.
  5'-Methylthioadenosine => 5'-S-Methyl-5'-thioinosine. 5'-Methylthioadenosine + H2O <=> 5'-S-Methyl-5'-thioinosine + Ammonia (R09660, EC 3.5.4.31). Catalysed by 5-methylthioadenosine/S-adenosylhomocysteine deaminase: DVK44_32325, DVK44_33025.
  1,2-Dihydroxy-5-(methylthio)pent-1-en-3-one => 3-(Methylthio)propanoate. 1,2-Dihydroxy-5-(methylthio)pent-1-en-3-one + Oxygen <=> 3-(Methylthio)propanoate + Formate + CO (R07363, EC 1.13.11.53). Catalysed by 1,2-dihydroxy-3-keto-5-methylthiopentene dioxygenase: DVK44_33070.
  L-Homocysteine => L-Methionine. S-Methyl-L-methionine + L-Homocysteine <=> 2 L-Methionine (R11063, EC 2.1.1.10). Catalysed by homocysteine S-methyltransferase: DVK44_33540.
  S-Inosyl-L-homocysteine => S-Adenosyl-L-homocysteine. S-Adenosyl-L-homocysteine + H2O <=> S-Inosyl-L-homocysteine + Ammonia (R00193, EC 3.5.4.28). Catalysed by 5-methylthioadenosine/S-adenosylhomocysteine deaminase: DVK44_32325, DVK44_33025.
  L-Homoserine => O-Acetyl-L-homoserine. Acetyl-CoA + L-Homoserine <=> CoA + O-Acetyl-L-homoserine (R01776, EC 2.3.1.31). Catalysed by homoserine O-acetyltransferase/O-succinyltransferase: DVK44_33100.
  O-Acetyl-L-homoserine => L-Homocysteine. O-Acetyl-L-homoserine + Thiosulfate + Thioredoxin + H+ <=> L-Homocysteine + Sulfite + Thioredoxin disulfide + Acetate (R02026). Catalysed by cystathionine gamma-synthase: DVK44_22535.
  O-Acetyl-L-homoserine => L-Cystathionine. O-Acetyl-L-homoserine + L-Cysteine <=> L-Cystathionine + Acetate (R03217, EC 2.5.1.48). Catalysed by cystathionine gamma-synthase: DVK44_22535.
  O-Succinyl-L-homoserine => 2-Oxobutanoate. O-Succinyl-L-homoserine + H2O <=> 2-Oxobutanoate + Succinate + Ammonia (R00999, EC 2.5.1.48). Catalysed by cystathionine gamma-synthase: DVK44_22535.
  2-Oxobutanoate <=> (S)-2-Aminobutanoate. (S)-2-Aminobutanoate + 2-Oxoglutarate <=> 2-Oxobutanoate + L-Glutamate (R10991, EC 2.6.1.42). Catalysed by branched-chain amino acid aminotransferase: DVK44_03530, DVK44_25610.
  (S)-2-Aminobutanoate => gamma-L-Glutamyl-L-2-aminobutyrate. ATP + L-Glutamate + (S)-2-Aminobutanoate <=> ADP + Orthophosphate + gamma-L-Glutamyl-L-2-aminobutyrate (R10993, EC 6.3.2.2). Catalysed by glutamate---cysteine ligase: egtA (DVK44_31785).
  O-Succinyl-L-homoserine => L-Homocysteine. O-Succinyl-L-homoserine + Hydrogen sulfide <=> L-Homocysteine + Succinate (R01288, EC 2.5.1.48). Catalysed by cystathionine gamma-synthase: DVK44_22535.
  L-Cysteine <=> Pyruvate. L-Cysteine + H2O <=> Hydrogen sulfide + Pyruvate + Ammonia (R00782, EC 4.4.1.1). Catalysed by cystathionine gamma-lyase: DVK44_15345.
  3-Sulfino-L-alanine => 3-Sulfinylpyruvate. 3-Sulfino-L-alanine + 2-Oxoglutarate <=> 3-Sulfinylpyruvate + L-Glutamate (R02619, EC 2.6.1.1). Catalysed by aspartate aminotransferase: DVK44_09670, DVK44_12170, DVK44_27570.
  Mercaptopyruvate => Pyruvate. Mercaptopyruvate + Thioredoxin <=> Hydrogen sulfide + Pyruvate + Thioredoxin disulfide (R03105, EC 2.8.1.2). Catalysed by thiosulfate/3-mercaptopyruvate sulfurtransferase: DVK44_33170, DVK44_34455, DVK44_34505, DVK44_18585, DVK44_26895.
  L-Cysteine <=> Mercaptopyruvate. L-Cysteine + 2-Oxoglutarate <=> Mercaptopyruvate + Glutamate (R00896, EC 2.6.1.1). Catalysed by aspartate aminotransferase: DVK44_09670, DVK44_12170, DVK44_27570.
  L-Cysteate <=> 3-Sulfopyruvate. L-Cysteate + 2-Oxoglutarate <=> 3-Sulfopyruvate + L-Glutamate (R02433, EC 2.6.1.1). Catalysed by aspartate aminotransferase: DVK44_09670, DVK44_12170, DVK44_27570.
  L-Cystine => Thiocysteine. L-Cystine + H2O <=> Pyruvate + Ammonia + Thiocysteine (R02408, EC 4.4.1.1). Catalysed by cystathionine gamma-lyase: DVK44_15345.
  L-Serine => Dehydroalanine. L-Serine <=> Dehydroalanine + H2O (R00590, EC 4.3.1.17). Catalysed by L-serine dehydratase: DVK44_25280.
  O-Phospho-L-serine <=> 3-Phosphonooxypyruvate. O-Phospho-L-serine + 2-Oxoglutarate <=> 3-Phosphonooxypyruvate + L-Glutamate (R04173, EC 2.6.1.52). Catalysed by phosphoserine aminotransferase: serC (DVK44_19600).
  3-Phosphonooxypyruvate <=> 3-Phospho-D-glycerate. 3-Phospho-D-glycerate + NAD+ <=> 3-Phosphonooxypyruvate + NADH + H+ (R01513, EC 1.1.1.95). Catalysed by D-3-phosphoglycerate dehydrogenase / 2-oxoglutarate reductase: DVK44_32045, DVK44_25565, DVK44_01060.
  O-Phospho-L-serine => L-Cysteine. O-Phospho-L-serine + Hydrogen sulfide <=> L-Cysteine + Orthophosphate (R07274, EC 2.5.1.47). Catalysed by cysteine synthase: DVK44_01235.
  O-Phospho-L-serine => S-Sulfo-L-cysteine. O-Phospho-L-serine + Thiosulfate <=> S-Sulfo-L-cysteine + Orthophosphate (R12092, EC 2.8.5.1). Catalysed by S-sulfo-L-cysteine synthase (3-phospho-L-serine-dependent): DVK44_32435.
  1-Aminocyclopropane-1-carboxylate => 2-Oxobutanoate. 1-Aminocyclopropane-1-carboxylate + H2O <=> 2-Oxobutanoate + Ammonia (R00997, EC 3.5.99.7). Catalysed by 1-aminocyclopropane-1-carboxylate deaminase: DVK44_23850, DVK44_01140.
  (2R)-3-Sulfolactate <=> 3-Sulfopyruvate. (2R)-3-Sulfolactate + NAD+ <=> 3-Sulfopyruvate + NADH + H+ (R07136, EC 1.1.1.37). Catalysed by malate dehydrogenase: DVK44_21545.

Compounds on the reference map, across all species
S-Adenosyl-L-methionine; S-Adenosyl-L-homocysteine; Pyruvate; L-Alanine; L-Aspartate; Glutathione; Sulfate; L-Serine; L-Methionine; Sulfite; L-Cysteine; 2-Oxobutanoate; L-Homocysteine; 5'-Methylthioadenosine; 3-Phospho-D-glycerate; L-Homoserine; Hydrogen sulfide; Methanethiol; L-Aspartate 4-semialdehyde; L-Cystine; L-Cysteate; 3-Sulfino-L-alanine; D-Cysteine; Mercaptopyruvate; O-Acetyl-L-serine; O-Phospho-L-serine; O-Acetyl-L-homoserine; O-Succinyl-L-homoserine; S-Adenosylmethioninamine; 4-Methylthio-2-oxobutanoic acid; 1-Aminocyclopropane-1-carboxylate; L-Homocystine; Thiocysteine; Dehydroalanine; L-Cystathionine; (S)-2-Aminobutanoate; L-Methionine S-oxide; 4-Phospho-L-aspartate; 5-Methylthio-D-ribose; N-Formylmethionine; 3-Phosphonooxypyruvate; S-Inosyl-L-homocysteine; S-Ribosyl-L-homocysteine; S-Methyl-5-thio-D-ribose 1-phosphate; S-Methyl-5-thio-D-ribulose 1-phosphate; Nicotianamine; Aminoacyl-L-methionine; S-Glutathionyl-L-cysteine; 3-Sulfinylpyruvate; 3-Sulfopyruvate; 3-Mercaptolactate; S-Sulfo-L-cysteine; Ethylene; 3-(Methylthio)propanoate; Sulfur dioxide; 1-Deoxy-D-xylulose 5-phosphate; HSO3-; (S)-3-Sulfolactate; (2R)-3-Sulfolactate; 1,2-Dihydroxy-5-(methylthio)pent-1-en-3-one; 2,3-Diketo-5-methylthiopentyl-1-phosphate; 2-Hydroxy-3-keto-5-methylthiopentenyl-1-phosphate; N-Acyl-L-homoserine lactone; 5'-S-Methyl-5'-thioinosine; gamma-L-Glutamyl-L-2-aminobutyrate; Ophthalmate; S-Methyl-1-thio-D-xylulose 5-phosphate

Modules complete in this genome
  Methionine degradation (M00035)
  Cysteine biosynthesis, homocysteine + serine => cysteine (M00338)

Related pathways
  Glycolysis / Gluconeogenesis; Alanine, aspartate and glutamate metabolism; Glycine, serine and threonine metabolism; Valine, leucine and isoleucine biosynthesis; Taurine and hypotaurine metabolism; Glutathione metabolism; Pyruvate metabolism; Propanoate metabolism; Pantothenate and CoA biosynthesis; Terpenoid backbone biosynthesis; Sulfur metabolism
